Clusters of the STRING functional association network
Organism: Priestia flexa

Mixed, incl. Acetyltransferase (GNAT) domain, and Bacterial PH domain: AQX54149.1, AQX54150.1, AQX54151.1, AQX54205.1, BC359_09025, AQX54716.1, AQX54717.1, AQX54718.1, AQX54723.1, AQX54724.1, AQX54725.1, AQX54726.1, AQX54727.1, AQX54728.1, AQX54729.1, AQX54735.1, BC359_13880, AQX55279.1, AQX55280.1, BC359_15985, AQX55659.1, BC359_18950, AQX56161.1
Mixed, incl. Acetyltransferase (GNAT) domain, and LexA-binding, inner membrane-associated putative hydrolase: AQX54205.1, BC359_09025, AQX54723.1, AQX54724.1, AQX54725.1, AQX54726.1, AQX54727.1, AQX54728.1, AQX54729.1, BC359_13880, AQX55279.1, AQX55280.1
Mixed, incl. Peptide N-acetyltransferase activity, and Dioxygenase: AQX54723.1, AQX54724.1, AQX54725.1, AQX54726.1, AQX54727.1, AQX54728.1, AQX54729.1
LexA-binding, inner membrane-associated putative hydrolase, and Acetyltransferase (GNAT) domain: AQX54205.1, BC359_09025, BC359_13880, AQX55279.1, AQX55280.1
Mixed, incl. Bacterial PH domain, and Bacterial regulatory helix-turn-helix protein, lysR family: AQX54149.1, AQX54150.1, AQX54151.1, AQX54716.1, AQX54717.1, AQX54718.1, AQX54735.1, BC359_15985, AQX55659.1, BC359_18950, AQX56161.1
Bacterial PH domain, and Proline transport: AQX54149.1, AQX54150.1, AQX54151.1, AQX54718.1, AQX54735.1
Mixed, incl. Oligopeptidase F, and Polysaccharide biosynthesis C-terminal domain: AQX54956.1, AQX54957.1, AQX54958.1, AQX54959.1, AQX54960.1, pepF
Mixed, incl. Positive regulation of RNA biosynthetic process, and Acetyltransferase (GNAT) domain: AQX53196.1, BC359_05835, AQX54303.1, AQX54304.1, AQX54305.1, AQX54372.1, AQX54373.1, AQX54632.1, AQX54634.1, AQX54635.1, AQX54636.1, AQX54637.1, brnQ-3, AQX54639.1, AQX54640.1, ant(6), AQX54734.1, AQX55220.1, phaQ, phaP, cls-2, AQX55623.1, AQX55624.1, AQX55687.1, AQX55688.1, AQX55758.1, AQX55759.1, AQX56008.1, AQX56538.1, AQX56099.1
Mixed, incl. Transcriptional regulator PadR-like family, and Valine transport: AQX54632.1, AQX54634.1, AQX54635.1, AQX54636.1, AQX54637.1, brnQ-3, AQX54639.1, AQX54640.1, phaQ, phaP, AQX55687.1, AQX55688.1, AQX56538.1, AQX56099.1
Mixed, incl. Transcriptional regulator PadR-like family: AQX54632.1, AQX54634.1, AQX54635.1, AQX54636.1, AQX54637.1
Mixed, incl. Transcriptional regulator PadR-like family, and HxlR-like helix-turn-helix: phaQ, phaP, AQX55687.1, AQX55688.1, AQX56538.1, AQX56099.1
DNA replication: holB, dnaX, dnaN, ssb, dnaB, ssb-2, dnaE, holA, topA, AQX54855.1, AQX56531.1
Mixed, incl. Acetyltransferase (GNAT) domain, and VanZ like family: AQX53196.1, BC359_05835, AQX54303.1, AQX54304.1, AQX54305.1, AQX54372.1, AQX54373.1, ant(6), AQX54734.1, AQX55220.1, AQX55758.1, AQX55759.1, AQX56008.1
Mixed, incl. VanZ like family , and Helix_turn_helix, mercury resistance: AQX53196.1, BC359_05835, AQX54303.1, AQX54304.1, AQX54305.1, AQX55220.1, AQX56008.1
DNA polymerase complex, and DNA polymerase alpha chain like domain: dnaX, dnaN, dnaE, holA, AQX54855.1
Mixed, incl. Acetyltransferase (GNAT) domain, and Response to organic substance: AQX54372.1, AQX54373.1, ant(6), AQX54734.1, AQX55758.1, AQX55759.1
Mixed, incl. Ubiquinone and other terpenoid-quinone biosynthesis, and Sodium:neurotransmitter symporter family: AQX53319.1, AQX53320.1, AQX53361.1, BC359_02950, menF, menD, menH, menB, menE, menC, brnQ, AQX53488.1, fxsA, ytvI, AQX53515.1, AQX53942.1, AQX53943.1, AQX54493.1, AQX54515.1, AQX54516.1, menA, AQX55415.1, AQX55416.1, AQX56508.1, AQX55517.1, menC-2, AQX56513.1, AQX55519.1, AQX55520.1, AQX55521.1, AQX55841.1, AQX55842.1
Mixed, incl. Ubiquinone and other terpenoid-quinone biosynthesis, and Sodium:neurotransmitter symporter family: AQX53319.1, AQX53320.1, AQX53361.1, BC359_02950, menF, menD, menH, menB, menE, menC, AQX53942.1, AQX53943.1, AQX54493.1, AQX54515.1, AQX54516.1, menA, AQX55415.1, AQX55416.1, AQX56508.1, AQX55517.1, menC-2, AQX56513.1, AQX55519.1, AQX55520.1, AQX55521.1
Menaquinone biosynthesis, and CoA hydrolase activity: BC359_02950, menF, menD, menH, menB, menE, menC, menA, AQX55517.1, menC-2, AQX56513.1, AQX55519.1, AQX55520.1, AQX55521.1
Menaquinone biosynthesis: menF, menD, menH, menE, menC
Mixed, incl. O-succinylbenzoate synthase activity, and Helix-turn-helix domain, rpiR family: AQX55517.1, menC-2, AQX56513.1, AQX55519.1, AQX55520.1
Mixed, incl. Sodium:neurotransmitter symporter family, and Lipid degradation: AQX53319.1, AQX53320.1, AQX53361.1, AQX53942.1, AQX53943.1, AQX54493.1, AQX54515.1, AQX54516.1, AQX55415.1, AQX55416.1, AQX56508.1
Sodium:neurotransmitter symporter family, and Tripartite ATP-independent periplasmic transporter, DctM component: AQX53319.1, AQX53320.1, AQX53361.1, AQX54493.1, AQX54515.1, AQX54516.1
Lipid degradation, and Lon protease (S16) C-terminal proteolytic domain: AQX53942.1, AQX53943.1, AQX55415.1, AQX55416.1, AQX56508.1
Mixed, incl. Pyridine-containing compound catabolic process, and Valine transport: brnQ, AQX53488.1, fxsA, ytvI, AQX53515.1, AQX55841.1, AQX55842.1
Mostly uncharacterized, incl. Nucleoside transport, and Domain of Unknown Function (DUF350): AQX53438.1, AQX53439.1, AQX53441.1, AQX53442.1, AQX53443.1, BC359_07820, AQX54227.1, AQX54510.1, AQX54511.1, AQX54512.1, AQX54513.1, AQX54514.1, AQX56446.1, BC359_10090, AQX54629.1, AQX54630.1, AQX54913.1, AQX54914.1, AQX54915.1, AQX55348.1, AQX55349.1, AQX55578.1, AQX55876.1
Mixed, incl. Domain of Unknown Function (DUF350) , and AAA domain (dynein-related subfamily): AQX54510.1, AQX54511.1, AQX54512.1, AQX54513.1, AQX54514.1, AQX56446.1, AQX54630.1, AQX54913.1, AQX54914.1, AQX54915.1
Mixed, incl. Domain of Unknown Function (DUF350) , and Polyamine metabolic process: AQX54510.1, AQX54511.1, AQX54512.1, AQX54513.1, AQX54514.1
Mixed, incl. AAA domain (dynein-related subfamily), and Glycosyltransferase activity: AQX56446.1, AQX54630.1, AQX54913.1, AQX54914.1, AQX54915.1
DnaB-like helicase N terminal domain, and Single-strand binding protein family: ssb, dnaB, ssb-2, topA, AQX56531.1
Mixed, incl. BCCT, betaine/carnitine/choline family transporter, and Protein-L-isoaspartate(D-aspartate) O-methyltransferase (PCMT): AQX53438.1, AQX53439.1, AQX53441.1, AQX53442.1, AQX53443.1, BC359_07820, AQX54227.1, AQX55348.1, AQX55349.1, AQX55578.1
Mixed, incl. Protein-L-isoaspartate(D-aspartate) O-methyltransferase (PCMT), and Citrate transporter: AQX53438.1, AQX53439.1, AQX53441.1, AQX53442.1, AQX53443.1
Mixed, incl. BCCT, betaine/carnitine/choline family transporter, and Peptidase family M23: BC359_07820, AQX54227.1, AQX55348.1, AQX55349.1, AQX55578.1
Mixed, incl. Response to toxic substance, and Major Facilitator Superfamily: tadA, AQX52988.1, AQX52989.1, AQX53139.1, AQX56432.1, AQX54379.1, AQX54380.1, AQX56437.1, AQX54501.1, AQX54502.1, AQX54503.1, AQX54558.1, AQX54678.1, AQX54679.1, AQX54680.1, AQX54681.1, AQX54682.1, AQX56452.1, AQX54683.1, AQX54684.1, AQX54685.1, AQX54686.1, AQX54687.1, AQX54821.1, AQX54823.1, AQX54824.1, AQX54825.1, AQX54826.1, AQX54887.1, AQX54889.1, AQX54890.1, thiT, AQX54892.1, AQX54893.1, AQX54894.1, AQX54895.1, AQX54896.1, BC359_11980, AQX56476.1, BC359_12305, AQX55008.1, BC359_13485, AQX55221.1, AQX55285.1, AQX55286.1, AQX55390.1, BC359_16180, AQX55692.1, AQX55726.1, AQX55727.1, AQX55728.1, AQX56079.1, AQX56080.1
Mixed, incl. Aromatic compound catabolic process, and Major Facilitator Superfamily: tadA, AQX52988.1, AQX52989.1, AQX53139.1, AQX56432.1, AQX54379.1, AQX54380.1, AQX56437.1, AQX54501.1, AQX54502.1, AQX54503.1, AQX54558.1, AQX54678.1, AQX54679.1, AQX54680.1, AQX54681.1, AQX54682.1, AQX56452.1, AQX54683.1, AQX54684.1, AQX54685.1, AQX54686.1, AQX54687.1, BC359_11980, AQX56476.1, BC359_12305, AQX55008.1, BC359_13485, AQX55221.1, AQX55285.1, AQX55286.1, AQX55390.1, BC359_16180, AQX55692.1, AQX55726.1, AQX55727.1, AQX55728.1, AQX56079.1, AQX56080.1
Mostly uncharacterized, incl. Glyoxalase/Bleomycin resistance protein/Dioxygenase superfamily, and Glyoxalase/Bleomycin resistance protein/Dioxygenase superfamily: tadA, AQX52988.1, AQX52989.1, AQX53139.1, AQX56432.1, AQX54379.1, AQX54380.1, AQX56437.1, AQX54501.1, AQX54502.1, AQX54503.1, AQX54558.1, AQX54687.1, BC359_11980, AQX56476.1, BC359_12305, AQX55008.1, BC359_13485, AQX55221.1, AQX55285.1, AQX55286.1, AQX55390.1, BC359_16180, AQX55692.1, AQX56079.1, AQX56080.1
Mixed, incl. Glyoxalase/Bleomycin resistance protein/Dioxygenase superfamily, and Xylene degradation: tadA, AQX52988.1, AQX52989.1, AQX53139.1, AQX56432.1, AQX54379.1, AQX54380.1, AQX56437.1, AQX54558.1, AQX54687.1, BC359_11980, AQX56476.1, BC359_12305, AQX55008.1, AQX55221.1, AQX55390.1
Xylene degradation, and Dioxygenase: AQX53139.1, AQX56432.1, AQX54380.1, AQX54558.1, AQX54687.1, AQX55221.1
Mixed, incl. Adenosine deaminase activity, and Nitrogen utilization: tadA, AQX52988.1, AQX52989.1, BC359_11980, AQX56476.1, AQX55390.1
Mixed, incl. Antibiotic biosynthesis monooxygenase, and Uncharacterised protein from bacillus cereus group: AQX54501.1, AQX54502.1, AQX54503.1, BC359_13485, AQX55285.1, AQX55286.1, BC359_16180, AQX55692.1, AQX56079.1, AQX56080.1
